Pathway: D-Amino acid metabolism - Caldithrix abyssi
KEGG pathway caby00470
Organism: Caldithrix abyssi (Prokaryotes > Bacteria > Calditrichota > Caldithrix)
Projected from a reference pathway through KEGG orthologs, so not all of it need apply to this organism.
Class: Metabolism > Metabolism of other amino acids

[Reactions]
- D-Ornithine <=> 5-Amino-2-oxopentanoic acid. D-Ornithine + 2-Oxo acid <=> 5-Amino-2-oxopentanoic acid + D-Amino acid (R02459, EC 2.6.1.21). Catalysed by D-alanine transaminase: Cabys_2967.
- D-Arginine <=> 5-Guanidino-2-oxopentanoate. D-Arginine + 2-Oxo acid <=> 5-Guanidino-2-oxopentanoate + D-Amino acid (R02924, EC 2.6.1.21). Catalysed by D-alanine transaminase: Cabys_2967.
- L-Alanine <=> D-Alanine (R00401, EC 5.1.1.1). Catalysed by alanine racemase: Cabys_743.
- D-Alanine <=> Pyruvate. D-Alanine + 2-Oxoglutarate <=> Pyruvate + D-Glutamate (R01148, EC 2.6.1.21). Catalysed by D-alanine transaminase: Cabys_2967.
- D-Alanine => D-Alanyl-D-alanine. ATP + 2 D-Alanine <=> ADP + Orthophosphate + D-Alanyl-D-alanine (R01150, EC 6.3.2.4). Catalysed by D-alanine-D-alanine ligase: ddl (Cabys_1429).
- D-Alanine <=> Pyruvate. D-Amino acid + Pyruvate <=> 2-Oxo acid + D-Alanine (R01344, EC 2.6.1.21). Catalysed by D-alanine transaminase: Cabys_2967.
- D-Glutamine => D-Glutamate. D-Glutamine + H2O <=> D-Glutamate + Ammonia (R01579, EC 3.5.1.2). Catalysed by phosphoribosylformylglycinamidine synthase subunit PurQ / glutaminase: Cabys_3175.
- D-Glutamate => UDP-N-acetylmuramoyl-L-alanyl-D-glutamate. ATP + UDP-N-acetylmuramoyl-L-alanine + D-Glutamate <=> ADP + Orthophosphate + UDP-N-acetylmuramoyl-L-alanyl-D-glutamate (R02783, EC 6.3.2.9). Catalysed by UDP-N-acetylmuramoylalanine--D-glutamate ligase: murD (Cabys_1168).
- N-Acetyl-D-glutamate <=> N-Acetyl-L-glutamate (R13097, EC 5.1.1.25). Catalysed by L-Ala-D/L-Glu epimerase / N-acetyl-D-glutamate racemase: Cabys_556.
- L-Glutamate <=> D-Glutamate (R00260, EC 5.1.1.3). Catalysed by glutamate racemase: Cabys_2197, murI (Cabys_796).
- D-Phenylalanine <=> Phenylpyruvate. D-Phenylalanine + 2-Oxoglutarate <=> Phenylpyruvate + D-Glutamate (R01582, EC 2.6.1.21). Catalysed by D-alanine transaminase: Cabys_2967.
- D-Cysteine => Pyruvate. D-Cysteine + H2O <=> Hydrogen sulfide + Ammonia + Pyruvate (R01874, EC 4.4.1.15). Catalysed by D-cysteine desulfhydrase: Cabys_1659.
- LL-2,6-Diaminoheptanedioate <=> meso-2,6-Diaminoheptanedioate (R02735, EC 5.1.1.7). Catalysed by diaminopimelate epimerase: dapF (Cabys_825).
- meso-2,6-Diaminoheptanedioate => L-Lysine. meso-2,6-Diaminoheptanedioate <=> L-Lysine + CO2 (R00451, EC 4.1.1.20). Catalysed by diaminopimelate decarboxylase: lysA (Cabys_742).
- D-Lysine => 6-Amino-2-oxohexanoate. D-Lysine + 2-Oxo acid <=> 6-Amino-2-oxohexanoate + D-Amino acid (R02851, EC 2.6.1.21). Catalysed by D-alanine transaminase: Cabys_2967.
